One subsystem of Aeromonas_bestiarum_S14_bc14__testmultiplegenomes_RAST_fbamodel_SEED_model (TheMEMOLab/SalmonMicrobialGenomeAtlas_SMGA), a genome-scale metabolic model of Aeromonas bestiarum: 24 reactions and 36 genes.
The model file names no subsystems; reactions are grouped by the subsystem or pathway that their identifiers have in BiGG, VMH, KEGG or MetaCyc, so a group may be only a fragment of its pathway.

1. Creatinine iminohydrolase, EC 3.5.4.1, 3.5.4.21
   H2O + H+ + Creatinine <=> NH3 + N-Methylhydantoin  (cytosol_0)
   Genes: Aeromonas_bestiarum_S14_bc14__testmultiplegenomes.RAST.CDS.532

2. L-Arginine iminohydrolase, EC 3.5.3.6
   H2O + L-Arginine => NH3 + Citrulline  (cytosol_0)
   Genes: Aeromonas_bestiarum_S14_bc14__testmultiplegenomes.RAST.CDS.342

3. N-acetyl-L-citrulline amidohydrolase, EC 3.5.1.16
   H2O + N-Acetyl-L-citrulline <=> Acetate + Citrulline  (cytosol_0)
   Genes: Aeromonas_bestiarum_S14_bc14__testmultiplegenomes.RAST.CDS.1115

4. N2-Acetyl-L-ornithine amidohydrolase, EC 3.5.1.14, 3.5.1.16
   H2O + N-Acetylornithine <=> Acetate + Ornithine  (cytosol_0)
   Genes: Aeromonas_bestiarum_S14_bc14__testmultiplegenomes.RAST.CDS.1115

5. L ornithine carboxy lyase putrescine forming, EC 4.1.1.17
   Ornithine + H+ => CO2 + Putrescine  (cytosol_0)
   Genes: Aeromonas_bestiarum_S14_bc14__testmultiplegenomes.RAST.CDS.1860

6. Carbamoyl-phosphate:L-ornithine carbamoyltransferase, EC 2.1.3.3
   Ornithine + Carbamoylphosphate => Phosphate + H+ + Citrulline  (cytosol_0)
   Genes: Aeromonas_bestiarum_S14_bc14__testmultiplegenomes.RAST.CDS.1118 or Aeromonas_bestiarum_S14_bc14__testmultiplegenomes.RAST.CDS.340

7. Proline dehydrogenase, EC 1.5.99.8
   FAD + L-Proline <=> FADH2 + 1-Pyrroline-5-carboxylate  (cytosol_0)
   Genes: Aeromonas_bestiarum_S14_bc14__testmultiplegenomes.RAST.CDS.1311

8. L-Proline:NADP+ 5-oxidoreductase, EC 1.5.1.2
   NADP + L-Proline <=> NADPH + 2 H+ + 1-Pyrroline-5-carboxylate  (cytosol_0)
   Genes: Aeromonas_bestiarum_S14_bc14__testmultiplegenomes.RAST.CDS.4405

9. L-Proline:NAD+ 5-oxidoreductase, EC 1.5.1.2
   NAD + L-Proline <=> NADH + 2 H+ + 1-Pyrroline-5-carboxylate  (cytosol_0)
   Genes: Aeromonas_bestiarum_S14_bc14__testmultiplegenomes.RAST.CDS.4405

10. L arginine carboxy lyase agmatine forming, EC 4.1.1.19
   L-Arginine + H+ => CO2 + Agmatine  (cytosol_0)
   Genes: Aeromonas_bestiarum_S14_bc14__testmultiplegenomes.RAST.CDS.2273

11. succinyl-CoA:L-arginine N2-succinyltransferase, EC 2.3.1.109
   L-Arginine + Succinyl-CoA => CoA + H+ + N2-Succinyl-L-arginine  (cytosol_0)
   Genes: Aeromonas_bestiarum_S14_bc14__testmultiplegenomes.RAST.CDS.3911

12. N2-succinyl-L-arginine iminohydrolase (decarboxylating), EC 2.6.1.69, 3.5.3.23
   2 H2O + 2 H+ + N2-Succinyl-L-arginine => CO2 + 2 NH3 + N2-Succinyl-L-ornithine  (cytosol_0)
   Genes: Aeromonas_bestiarum_S14_bc14__testmultiplegenomes.RAST.CDS.3835

13. N2-succinyl-L-ornithine:2-oxoglutarate 5-aminotransferase, EC 2.6.1.13, 2.6.1.81
   2-Oxoglutarate + N2-Succinyl-L-ornithine <=> L-Glutamate + N-Succinyl-L-glutamate 5-semialdehyde  (cytosol_0)
   Genes: Aeromonas_bestiarum_S14_bc14__testmultiplegenomes.RAST.CDS.3912

14. ATP:L-glutamate 5-phosphotransferase, EC 2.7.2.11
   ATP + L-Glutamate => ADP + L-Glutamyl 5-phosphate  (cytosol_0)
   Genes: Aeromonas_bestiarum_S14_bc14__testmultiplegenomes.RAST.CDS.4152

15. L glutamate 5 semialdehyde NADP plus 5 oxidoreductase phosphorylating, EC 1.2.1.41
   NADPH + H+ + L-Glutamyl 5-phosphate => NADP + Phosphate + L-Glutamate5-semialdehyde  (cytosol_0)
   Genes: Aeromonas_bestiarum_S14_bc14__testmultiplegenomes.RAST.CDS.4151

16. L-glutamate 5-semialdehyde dehydratase (spontaneous)
   L-Glutamate5-semialdehyde => H2O + H+ + 1-Pyrroline-5-carboxylate  (cytosol_0)
   Genes: unknown gene

17. L-Glutamate 5-semialdehyde:NAD+ oxidoreductase, EC 1.2.1.88, 1.5.1.12
   H2O + NAD + L-Glutamate5-semialdehyde => NADH + L-Glutamate + 2 H+  (cytosol_0)
   Genes: Aeromonas_bestiarum_S14_bc14__testmultiplegenomes.RAST.CDS.1311

18. Acetyl-CoA:L-glutamate N-acetyltransferase, EC 2.3.1.1
   Acetyl-CoA + L-Glutamate => CoA + H+ + N-Acetyl-L-glutamate  (cytosol_0)
   Genes: (Aeromonas_bestiarum_S14_bc14__testmultiplegenomes.RAST.CDS.2995 or Aeromonas_bestiarum_S14_bc14__testmultiplegenomes.RAST.CDS.3229) or (Aeromonas_bestiarum_S14_bc14__testmultiplegenomes.RAST.CDS.2023 or Aeromonas_bestiarum_S14_bc14__testmultiplegenomes.RAST.CDS.2045 or Aeromonas_bestiarum_S14_bc14__testmultiplegenomes.RAST.CDS.1785 or Aeromonas_bestiarum_S14_bc14__testmultiplegenomes.RAST.CDS.3103 or Aeromonas_bestiarum_S14_bc14__testmultiplegenomes.RAST.CDS.955 or Aeromonas_bestiarum_S14_bc14__testmultiplegenomes.RAST.CDS.2298 or Aeromonas_bestiarum_S14_bc14__testmultiplegenomes.RAST.CDS.948 or Aeromonas_bestiarum_S14_bc14__testmultiplegenomes.RAST.CDS.945 or Aeromonas_bestiarum_S14_bc14__testmultiplegenomes.RAST.CDS.3226 or Aeromonas_bestiarum_S14_bc14__testmultiplegenomes.RAST.CDS.1840 or Aeromonas_bestiarum_S14_bc14__testmultiplegenomes.RAST.CDS.926) or Aeromonas_bestiarum_S14_bc14__testmultiplegenomes.RAST.CDS.2670

19. ATP:N-acetyl-L-glutamate 5-phosphotransferase, EC 2.7.2.8
   ATP + N-Acetyl-L-glutamate <=> ADP + n-acetylglutamyl-phosphate  (cytosol_0)
   Genes: Aeromonas_bestiarum_S14_bc14__testmultiplegenomes.RAST.CDS.1117

20. N acetyl L glutamate 5 semialdehyde NADP plus 5 oxidoreductase phosphrylating, EC 1.2.1.38
   NADPH + H+ + n-acetylglutamyl-phosphate => NADP + Phosphate + 2-Acetamido-5-oxopentanoate  (cytosol_0)
   Genes: Aeromonas_bestiarum_S14_bc14__testmultiplegenomes.RAST.CDS.1116

21. N-succinyl-L-glutamate amidohydrolase, EC 3.5.1.96
   H2O + N-Succinyl-L-glutamate <=> L-Glutamate + Succinate  (cytosol_0)
   Genes: Aeromonas_bestiarum_S14_bc14__testmultiplegenomes.RAST.CDS.3598

22. N-succinyl-L-glutamate 5-semialdehyde:NAD+ oxidoreductase, EC 1.2.1.-, 1.2.1.71
   H2O + NAD + N-Succinyl-L-glutamate 5-semialdehyde => NADH + 2 H+ + N-Succinyl-L-glutamate  (cytosol_0)
   Genes: Aeromonas_bestiarum_S14_bc14__testmultiplegenomes.RAST.CDS.3910

23. 4-Aminobutyraldehyde:NAD+ oxidoreductase, EC 1.2.1.3
   H2O + NADP + 4-Aminobutanal => NADPH + 2 H+ + GABA  (cytosol_0)
   Genes: Aeromonas_bestiarum_S14_bc14__testmultiplegenomes.RAST.CDS.2161 or Aeromonas_bestiarum_S14_bc14__testmultiplegenomes.RAST.CDS.1832 or Aeromonas_bestiarum_S14_bc14__testmultiplegenomes.RAST.CDS.735

24. 4-aminobutanal:NAD+ 1-oxidoreductase, EC 1.2.1.-, 1.2.1.19, 1.2.1.3
   H2O + NAD + 4-Aminobutanal => NADH + 2 H+ + GABA  (cytosol_0)
   Genes: (Aeromonas_bestiarum_S14_bc14__testmultiplegenomes.RAST.CDS.1832 or Aeromonas_bestiarum_S14_bc14__testmultiplegenomes.RAST.CDS.735 or Aeromonas_bestiarum_S14_bc14__testmultiplegenomes.RAST.CDS.2161) or Aeromonas_bestiarum_S14_bc14__testmultiplegenomes.RAST.CDS.4546

Subsystem: Arginine and proline metabolism